L-valine degradation in Gordonia humi

Class: Amino-acid degradation. Proteins placed by automatic annotation (unreviewed entries).

Member: 3-hydroxyisobutyrate dehydrogenase (EC 1.1.1.31). Genes: BKA16_003874 (A0A840F0C2)
  3-hydroxy-2-methylpropanoate + NAD(+) = 2-methyl-3-oxopropanoate + NADH + H(+) [RHEA:17681]
